EMBL GEMs Caldicellulosiruptor bescii DSM 6725: TCA cycle
Organism: Caldicellulosiruptor bescii DSM 6725
3 reactions and 2 genes.
The model file names no subsystems; reactions are grouped by the subsystem or pathway that their identifiers have in BiGG, VMH, KEGG or MetaCyc, so a group may be only a fragment of its pathway.

1. Pyruvate carboxylase (PC), EC 6.4.1.1
   ATP + Bicarbonate + Pyruvate => ADP + H+ + Oxaloacetate + Phosphate  (cytosol)
   Genes: ATHE_RS06590

2. Pyruvate dehydrogenase (dihydrolipoamide dehydrogenase) reversible (PDHcr), EC 1.8.1.4
   NAD+ + Dihydrolipoamide => H+ + NADH + Lipoamide  (cytosol)
   Genes: lpdA

3. Oxoglutarate dehydrogenase (lipoamide) (AKGDa), EC 1.2.4.2
   2-Oxoglutarate + H+ + Lipoamide <=> CO2 + S Succinyldihydrolipoamide  (cytosol)